MapMan bin: Solute transport > channels > mechanosensitive ion channel (Piezo)
Species: Lotus japonicus
Database: MapMan bin assignment (PLAZA 5.0)
Identifier: 24.3.17
Parent bin: Solute transport > channels

Genes assigned to this bin (2):
- Lj5g0012178
- Lj1g0027310
